FMN biosynthesis in Methylobacillus flagellatus KT

Class: Cofactor biosynthesis. Proteins placed by automatic annotation (unreviewed entries).

Sub-pathway: FMN from riboflavin (ATP route)
Step 1 of 1: riboflavin kinase (EC 2.7.1.26); FAD synthase (EC 2.7.7.2). Genes: Mfla_2209 (Q1GZ61)
  riboflavin + ATP = FMN + ADP + H(+) [RHEA:14357]
  FMN + ATP + H(+) = FAD + diphosphate [RHEA:17237]
